Organism: Maudiozyma barnettii. Proteins placed by automatic annotation (unreviewed entries).

Other members. Genes: KABA2_09S02090 (A0A8H2VIS4)

Pathway: IMP biosynthesis via salvage pathway (purine metabolism) in Maudiozyma barnettii.
